Organism: Ralstonia pseudosolanacearum GMI1000. Proteins placed by automatic annotation (unreviewed entries).

Member: ribonucleoside-diphosphate reductase (EC 1.17.4.1). Genes: nrdA (RSc2805, Q8XVM5), nrdB (RSc2804, Q8XVM6)
  a 2'-deoxyribonucleoside 5'-diphosphate + [thioredoxin]-disulfide + H2O = a ribonucleoside 5'-diphosphate + [thioredoxin]-dithiol [RHEA:23252]

Pathway: DNA replication (genetic information processing) in Ralstonia pseudosolanacearum GMI1000.
